Organism: Microvirga brassicacearum. Proteins placed by automatic annotation (unreviewed entries).

Sub-pathway: dimethylallyl diphosphate from (2E)-4-hydroxy-3-methylbutenyl diphosphate
Step 1 of 1: 4-hydroxy-3-methylbut-2-enyl diphosphate reductase (EC 1.17.7.4). Genes: ispH (FEZ63_23145, A0A5N3P477)
  isopentenyl diphosphate + 2 oxidized [2Fe-2S]-[ferredoxin] + H2O = (2E)-4-hydroxy-3-methylbut-2-enyl diphosphate + 2 reduced [2Fe-2S]-[ferredoxin] + 2 H(+) [RHEA:24488]
  dimethylallyl diphosphate + 2 oxidized [2Fe-2S]-[ferredoxin] + H2O = (2E)-4-hydroxy-3-methylbut-2-enyl diphosphate + 2 reduced [2Fe-2S]-[ferredoxin] + 2 H(+) [RHEA:24825]

Pathway: dimethylallyl diphosphate biosynthesis (isoprenoid biosynthesis) in Microvirga brassicacearum.
